Ribosome - Gloeothece citriformis
KEGG pathway cyc03010
Organism: Gloeothece citriformis (Prokaryotes > Bacteria > Cyanobacteriota > Gloeothece)
Genes are placed on KEGG's reference pathway by orthology. The organism may not use every step.
Class: Genetic Information Processing > Translation

Genes:
* PCC7424_R0011: 16S ribosomal RNA [K01977]
* PCC7424_R0029: 16S ribosomal RNA [K01977]
* PCC7424_R0038: 16S ribosomal RNA [K01977]
* PCC7424_R0013: 23S ribosomal RNA [K01980]
* PCC7424_R0027: 23S ribosomal RNA [K01980]
* PCC7424_R0039: 23S ribosomal RNA [K01980]
* PCC7424_R0014: 5S ribosomal RNA [K01985]
* PCC7424_R0026: 5S ribosomal RNA [K01985]
* PCC7424_R0040: 5S ribosomal RNA [K01985]
* PCC7424_1211: RNA binding S1 domain protein [K02945]
* PCC7424_3490: RNA binding S1 domain protein [K02945]
* PCC7424_1153: ribosomal protein S2 [K02967]
* PCC7424_3709: ribosomal protein S3 [K02982]
* PCC7424_2554: ribosomal protein S4 [K02986]
* PCC7424_3719: ribosomal protein S5 [K02988]
* PCC7424_4806: ribosomal protein S6 [K02990]
* PCC7424_0051: ribosomal protein S7 [K02992]
* PCC7424_3716: ribosomal protein S8 [K02994]
* PCC7424_3731: ribosomal protein S9 [K02996]
* PCC7424_0048: ribosomal protein S10 [K02946]
* PCC7424_3726: ribosomal protein S11 [K02948]
* PCC7424_0052: ribosomal protein S12 [K02950]
* PCC7424_3725: ribosomal protein S13 [K02952]
* PCC7424_2822: ribosomal protein S14 [K02954]
* PCC7424_1667: ribosomal protein S15 [K02956]
* PCC7424_5264: ribosomal protein S16 [K02959]
* PCC7424_3712: ribosomal protein S17 [K02961]
* PCC7424_3096: ribosomal protein S18 [K02963]
* PCC7424_3707: ribosomal protein S19 [K02965]
* PCC7424_0739: ribosomal protein S20 [K02968]
* PCC7424_0665: ribosomal protein S21 [K02970]
* PCC7424_4131: ribosomal protein S21 [K02970]
* PCC7424_5088: ribosomal protein PSRP-3/Ycf65 [K19032]
* PCC7424_1019: ribosomal protein L1 [K02863]
* PCC7424_3706: ribosomal protein L2 [K02886]
* PCC7424_3703: ribosomal protein L3 [K02906]
* PCC7424_3704: ribosomal protein L4/L1e [K02926]
* PCC7424_3715: ribosomal protein L5 [K02931]
* PCC7424_3717: ribosomal protein L6 [K02933]
* PCC7424_4542: ribosomal protein L9 [K02939]
* PCC7424_1018: ribosomal protein L10 [K02864]
* PCC7424_1020: ribosomal protein L11 [K02867]
* PCC7424_1017: ribosomal protein L7/L12 [K02935]
* PCC7424_5621: Ribosomal protein L7/L12 [K02935]
* PCC7424_3730: ribosomal protein L13 [K02871]
* PCC7424_3713: ribosomal protein L14 [K02874]
* PCC7424_3720: ribosomal protein L15 [K02876]
* PCC7424_3710: ribosomal protein L16 [K02878]
* PCC7424_3728: ribosomal protein L17 [K02879]
* PCC7424_3718: ribosomal protein L18 [K02881]
* PCC7424_1023: ribosomal protein L19 [K02884]
* PCC7424_4255: ribosomal protein L20 [K02887]
* PCC7424_3466: ribosomal protein L21 [K02888]
* PCC7424_3708: ribosomal protein L22 [K02890]
* PCC7424_3705: Ribosomal protein L25/L23 [K02892]
* PCC7424_3714: ribosomal protein L24 [K02895]
* PCC7424_4741: ribosomal 5S rRNA E-loop binding protein Ctc/L25/TL5 [K02897]
* PCC7424_3465: ribosomal protein L27 [K02899]
* PCC7424_2853: ribosomal protein L28 [K02902]
* PCC7424_3711: ribosomal protein L29 [K02904]
* PCC7424_3732: ribosomal protein L31 [K02909]
* PCC7424_5297: ribosomal protein L32 [K02911]
* PCC7424_3097: ribosomal protein L33 [K02913]
* PCC7424_0897: ribosomal protein L34 [K02914]
* PCC7424_4254: ribosomal protein L35 [K02916]
* PCC7424_3724: ribosomal protein L36 [K02919]
